A KEGG organism pathway
Organism: Aristolochia californica (Eukaryotes > Plants > other Core angiosperms > Birthwort family)
The steps and any description are KEGG's general ones. This genome's genes are matched to them by orthology.
Only part of this genome's gene assignments is listed here.

[Reactions]
* Echinocystic acid <=> Quillaic acid (R13150). Catalysed by echinocystic acid C23-oxidase: 137939149, 137966183, 137966562, 137966682, 137966687, 137966688.
* cis-beta-D-Glucosyl-2-hydroxycinnamate => cis-2-Hydroxycinnamate. cis-beta-D-Glucosyl-2-hydroxycinnamate + H2O <=> cis-2-Hydroxycinnamate + D-Glucose (R04998, EC 3.2.1.21). Catalysed by beta-glucosidase: 137940224, 137940452, 137943885, 137945371, 137950929, 137956327, 137962033; beta-glucosidase: 137960607, 137963211; beta-glucosidase: 137935963, 137948325, 137955117, 137955876, 137963092.
* Scopoletin => Scopolin. UDP-glucose + Scopoletin <=> UDP + Scopolin (R03594, EC 2.4.1.128). Catalysed by scopoletin glucosyltransferase: 137953588.
* Scopoletin => Fraxetin. Scopoletin + 2-Oxoglutarate + Oxygen <=> Fraxetin + Succinate + CO2 (R12222, EC 1.14.11.60). Catalysed by scopoletin 8-hydroxylase: 137943763.
* 3-Dehydroshikimate => 3,5-Dehydroshikimate. 3-Dehydroshikimate + NADP+ <=> 3,5-Dehydroshikimate + NADPH + H+ (R12885, EC 1.1.1.25). Catalysed by 3-dehydroquinate dehydratase / shikimate dehydrogenase: 137955355.

Name of this pathway: Biosynthesis of various plant secondary metabolites - Aristolochia californica
KEGG pathway acak00999
Class: Metabolism > Biosynthesis of other secondary metabolites
